One subsystem of Gut microbiome atlas model msp_0246, a genome-scale metabolic model of Tyzzerella nexilis (metagenomic species pangenome msp_0246): 18 reactions.
The model file names no subsystems; reactions are grouped by the subsystem or pathway that their identifiers have in BiGG, VMH, KEGG or MetaCyc, so a group may be only a fragment of its pathway.

reaction | equation | compartment | EC | gene rule | PMID
Succinyl-CoA:glycine C-succinyl-transferase(decarboxylating) | CoA + L-2-Amino-acetoacetate => Acetyl-CoA + Glycine | cytosol | 2.3.1.29, 2.3.1.37 | - | -
L-Threonine acetaldehyde-lyase | Glycine + Acetaldehyde => L-Threonine | cytosol | 4.1.2.5 | - | -
L-threonine ammonia-lyase | L-Threonine => NH3 + 2-Oxobutyrate | cytosol | 4.3.1.19 | - | -
L-Cystathionine Lysteine-lyase (deaminating) | H2O + Cystathionine <=> NH3 + L-Cysteine + 2-Oxobutyrate | cytosol | 4.4.1.1 | - | -
5,10-Methylenetetrahydrofolate:glycine hydroxymethyltransferase | H2O + Glycine + 5-10-Methylenetetrahydrofolate <=> L-Serine + Tetrahydrofolate | cytosol | 2.1.2.1 | - | -
L-serine ammonia-lyase | L-Serine => NH3 + Pyruvate | cytosol | 4.2.1.13, 4.3.1.15, 4.3.1.17, 4.3.1.19 | - | -
L-Serine hydro-lyase (adding indoleglycerol-phosphate) | L-Serine + Indoleglycerol phosphate => H2O + L-Tryptophan + Glyceraldehyde3-phosphate | cytosol | 4.2.1.20 | - | -
glycine:lipoylprotein oxidoreductase (decarboxylating and | Glycine + H+ + Lipoylprotein => CO2 + S-Aminomethyldihydrolipoylprotein | cytosol | 1.4.4.2 | - | -
ATP:L-aspartate 4-phosphotransferase | ATP + L-Aspartate + H+ <=> ADP + 4-Phospho-L-aspartate | cytosol | 2.7.2.4 | - | -
L-Aspartate-4-semialdehyde:NADP+ oxidoreductase (phosphorylating) | NADP + Phosphate + L-Aspartate4-semialdehyde <=> NADPH + 4-Phospho-L-aspartate | cytosol | 1.2.1.11 | - | -
Sarcosine:oxygen oxidoreductase (demethylating) | H2O + O2 + Sarcosine => H2O2 + Glycine + Formaldehyde | cytosol | 1.5.3.1 | - | -
L-Threonine:NAD+ oxidoreductase | NADH + H+ + L-2-Amino-acetoacetate => NAD + L-Threonine | cytosol | 1.1.1.103 | - | -
O-Phospho-L-homoserine phospho-lyase (adding water) | H2O + O-Phospho-L-homoserine => Phosphate + H+ + L-Threonine | cytosol | 4.2.3.1, 4.2.99.2 | - | -
3-Phosphoserine:2-oxoglutarate aminotransferase | 2-Oxoglutarate + phosphoserine <=> L-Glutamate + 3-Phosphonooxypyruvate | cytosol | 2.6.1.52 | - | -
3-Phospho-D-glycerate:NAD+ 2-oxidoreductase | NADH + H+ + 3-Phosphonooxypyruvate => NAD + 3-Phosphoglycerate | cytosol | 1.1.1.95 | - | -
L-Allothreonine acetaldehyde-lyase | L-Allothreonine => Glycine + Acetaldehyde | cytosol | 4.1.2.5 | - | -
dihydrolipoylprotein:NAD+ oxidoreductase | NAD + Dihydrolipolprotein <=> NADH + H+ + Lipoylprotein | cytosol | 1.8.1.4 | - | -
L-2,4-diaminobutanoate carboxy-lyase | H+ + L-2,4-Diaminobutyrate => CO2 + 1,3-Propanediamine | cytosol | 4.1.1.86 | - | -

Subsystem: Glycine, serine and threonine metabolism